Pathway: Mannose type O-glycan biosynthesis - Podospora anserina
KEGG pathway pan00515
Organism: Podospora anserina (Eukaryotes > Fungi > Ascomycetes > Sordariomycetes)
Projected from a reference pathway through KEGG orthologs, so not all of it need apply to this organism.
Class: Metabolism > Glycan biosynthesis and metabolism

Biosynthesis of mammalian O-mannosyl glycans is initiated by the transfer of mannose from mannose-P-Dol to serine or threonine residue, followed by extensions with N-acetylglucosamine (GlcNAc) and galactose (Gal) to generate core M1, M2 and M3 glycans. Core M1 and M2 glycans can then be further attached by fucose residues, sialic acid terminals and sulfatded glucuroinc acid terminals. Core M3 glycan is involved in the synthesis of alpha-dystroglycan, a heavily glycosylated protein found in muscle and brain tissues. Core M3 glycan contains a tandem repeat of ribitol 5-phosphate (Rbo5P) and -alpha3-GlcA-beta3-Xyl- repeating structures. Defects of genes encoding core glycans and modified core M3 glycans are associated with various congenital diseases, such as muscular dystrophies caused by reduced O-mannosylation of alpha-dystroglycan in skeletal muscles.

## Reactions
- Dolichyl phosphate D-mannose + [Protein]-L-serine => (Man)1 (Ser/Thr)1. Dolichyl phosphate D-mannose + [Protein]-L-serine <=> Dolichyl phosphate + G13027 (R07620, EC 2.4.1.109). Catalysed by dolichyl-phosphate-mannose-protein mannosyltransferase: PODANSg068, PODANSg6527, PODANSg5952.
